Triacylglycerol biosynthesis in Saccharomonospora amisosensis

Class: Glycerolipid metabolism. Proteins placed by automatic annotation (unreviewed entries).

Member: diacylglycerol O-acyltransferase (EC 2.3.1.20). Genes: FHU38_001178 (A0A7X5UMN8), FHU38_001113 (A0A7X5UN89), FHU38_001700 (A0A7X5UNN5), FHU38_003081 (A0A7X5UR95), FHU38_001527 (A0A7X5ZPV9)
  an acyl-CoA + a 1,2-diacyl-sn-glycerol = a triacyl-sn-glycerol + CoA [RHEA:10868]
